Organism: Parageobacillus caldoxylosilyticus NBRC 107762. Proteins placed by automatic annotation (unreviewed entries).

Sub-pathway: L-valine from pyruvate
Step 1 of 4: acetolactate synthase (EC 2.2.1.6). Genes: ilvH (GCA01S_002_00630, A0A023DA85), ilvB (GCA01S_002_00640, A0A023DBD5)
  2 pyruvate + H(+) = (2S)-2-acetolactate + CO2 [RHEA:25249]
Step 2 of 4: ketol-acid reductoisomerase (NADP(+)) (EC 1.1.1.86); ketol-acid reductoisomerase [NAD(P)(+)] (EC 1.1.1.383). Genes: ilvC (GCA01S_002_00620, A0A023DA93)
  (2R)-2,3-dihydroxy-3-methylbutanoate + NADP(+) = (2S)-2-acetolactate + NADPH + H(+) [RHEA:22068]
  (2R,3R)-2,3-dihydroxy-3-methylpentanoate + NADP(+) = (S)-2-ethyl-2-hydroxy-3-oxobutanoate + NADPH + H(+) [RHEA:13493]
Step 3 of 4: dihydroxy-acid dehydratase (EC 4.2.1.9). Genes: ilvD (GCA01S_034_00450, A0A023DG46)
  (2R,3R)-2,3-dihydroxy-3-methylpentanoate = (S)-3-methyl-2-oxopentanoate + H2O [RHEA:27694]
  (2R)-2,3-dihydroxy-3-methylbutanoate = 3-methyl-2-oxobutanoate + H2O [RHEA:24809]
Step 4 of 4: branched-chain-amino-acid transaminase (EC 2.6.1.42). Genes: ilvE (GCA01S_002_00650, A0A023DAY9)
  L-leucine + 2-oxoglutarate = 4-methyl-2-oxopentanoate + L-glutamate [RHEA:18321]
  L-valine + 2-oxoglutarate = 3-methyl-2-oxobutanoate + L-glutamate [RHEA:24813]
  L-isoleucine + 2-oxoglutarate = (S)-3-methyl-2-oxopentanoate + L-glutamate [RHEA:24801]

Pathway: L-valine biosynthesis (amino-acid biosynthesis) in Parageobacillus caldoxylosilyticus NBRC 107762.
